Terpenoid backbone biosynthesis in Propionibacterium sp HGH0353
Subsystem of AGORA2 Propionibacterium sp HGH0353, a genome-scale metabolic model of Propionibacterium sp HGH0353, version 2.01. It holds 15 reactions and 8 genes.
Reactions are grouped by the subsystem they have in other AGORA2 strains.

1. 1-deoxy-D-xylulose 5-phosphate synthase, EC 4.1.3.37
   Glyceraldehyde 3-phosphate + H+ + Pyruvate -> CO2 + 1-deoxy-D-xylulose 5-phosphate  (cytoplasm)
   Genes: HMPREF1485_RS10915

2. 1-deoxy-D-xylulose reductoisomerase, reversible, EC 1.1.1.267
   1-deoxy-D-xylulose 5-phosphate + H+ + NADPH <-> 2-C-methyl-D-erythritol 4-phosphate + NADP+  (cytoplasm)
   Genes: HMPREF1485_RS00600

3. 2-C-methyl-D-erythritol 4-phosphate cytidylyltransferase, EC 2.7.7.60
   2-C-methyl-D-erythritol 4-phosphate + CTP + H+ -> 4-(cytidine 5-diphospho)-2-C-methyl-D-erythritol + Diphosphate  (cytoplasm)
   Genes: HMPREF1485_RS07615

4. 4-(cytidine 5-diphospho)-2-C-methyl-D-erythritol kinase, EC 2.7.1.148
   4-(cytidine 5-diphospho)-2-C-methyl-D-erythritol + ATP -> 2-phospho-4-(cytidine 5-diphospho)-2-C-methyl-D-erythritol + ADP + H+  (cytoplasm)
   Genes: HMPREF1485_RS08325

5. 2-C-methyl-D-erythritol 2,4-cyclodiphosphate synthase, EC 4.6.1.12
   2-phospho-4-(cytidine 5-diphospho)-2-C-methyl-D-erythritol -> 2-C-methyl-D-erythritol 2,4-cyclodiphosphate + CMP  (cytoplasm)
   Genes: HMPREF1485_RS07620

6. 2C-methyl-D-erythritol 2,4 cyclodiphosphate dehydratase, EC 1.17.7.1
   2-C-methyl-D-erythritol 2,4-cyclodiphosphate + NADH -> 1-hydroxy-2-methyl-2-(E)-butenyl 4-diphosphate + H2O + NAD+  (cytoplasm)
   Genes: HMPREF1485_RS00585

7. 1-hydroxy-2-methyl-2-(E)-butenyl 4-diphosphate reductase (dmpp), EC 1.17.1.2
   1-hydroxy-2-methyl-2-(E)-butenyl 4-diphosphate + H+ + NADH -> Dimethylallyl diphosphate + H2O + NAD+  (cytoplasm)
   Genes: HMPREF1485_RS08595

8. 4-hydroxy-3-methylbut-2-enyl diphosphate reductase (NADP), reversible, EC 1.17.1.2
   1-hydroxy-2-methyl-2-(E)-butenyl 4-diphosphate + H+ + NADPH <-> Dimethylallyl diphosphate + H2O + NADP+  (cytoplasm)
   Genes: HMPREF1485_RS08595

9. 1-hydroxy-2-methyl-2-(E)-butenyl 4-diphosphate reductase (ipdp), EC 1.17.1.2
   1-hydroxy-2-methyl-2-(E)-butenyl 4-diphosphate + H+ + NADH -> H2O + Isopentenyl diphosphate + NAD+  (cytoplasm)
   Genes: HMPREF1485_RS08595

10. geranylgeranyltranstransferase, EC 2.5.1.81
   2-trans,6-trans,10-trans-geranylgeranyl diphosphate(3-) + Isopentenyl diphosphate -> all-trans-Pentaprenyl diphosphate + Diphosphate  (cytoplasm)
   Genes: HMPREF1485_RS03030

11. trans-pentaprenyltranstransferase, EC 2.5.1.90
   Isopentenyl diphosphate + all-trans-Pentaprenyl diphosphate -> all-trans-Hexaprenyl diphosphate + Diphosphate  (cytoplasm)
   Genes: HMPREF1485_RS03030

12. trans-hexaprenyltranstransferase, EC 2.5.1.30
   all-trans-Hexaprenyl diphosphate + Isopentenyl diphosphate -> all-trans-Heptaprenyl diphosphate + Diphosphate  (cytoplasm)
   Genes: HMPREF1485_RS03030

13. all-trans-Heptaprenyltransferase, EC 2.5.1.90
   all-trans-Heptaprenyl diphosphate + Isopentenyl diphosphate -> all-trans-Octaprenyl diphosphate + Diphosphate  (cytoplasm)
   Genes: HMPREF1485_RS03030

14. All-trans-Octaprenyltransferase
   Isopentenyl diphosphate + all-trans-Octaprenyl diphosphate -> all-trans-Nonaprenyl diphosphate; solanesyl diphosphate + Diphosphate  (cytoplasm)
   Genes: HMPREF1485_RS03030

15. isopentenyl-diphosphateNAD(P)+ oxidoreductase, EC 1.17.1.2
   1-hydroxy-2-methyl-2-(E)-butenyl 4-diphosphate + H+ + NADPH -> H2O + Isopentenyl diphosphate + NADP+  (cytoplasm)
   Genes: HMPREF1485_RS08595

Genes: HMPREF1485_RS08325, HMPREF1485_RS08595, HMPREF1485_RS00600, HMPREF1485_RS10915, HMPREF1485_RS03030, HMPREF1485_RS00585, HMPREF1485_RS07620, HMPREF1485_RS07615